Pathway: Nicotinate and nicotinamide metabolism - Draconibacterium halophilum
KEGG pathway drc00760
Organism: Draconibacterium halophilum (Prokaryotes > Bacteria > Bacteroidota > Draconibacterium)
Derived from the reference map by orthology, which does not show that the pathway is active here.
Only part of this genome's gene assignments is listed here.
Class: Metabolism > Metabolism of cofactors and vitamins

NAD biosynthesis, aspartate => quinolinate => NAD (module M00115, partly present):
1) L-Aspartate => Iminoaspartate. L-Aspartate + Oxygen <=> Iminoaspartate + Hydrogen peroxide (R00481, EC 1.4.3.16). Catalysed by L-aspartate oxidase: nadB (G0Q07_19885).
2) Iminoaspartate => Quinolinate. Quinolinate + 2 H2O + Orthophosphate <=> Iminoaspartate + Glycerone phosphate (R04292, EC 2.5.1.72). Catalysed by quinolinate synthase: nadA (G0Q07_00945).
3) Quinolinate => Nicotinate D-ribonucleotide. Nicotinate D-ribonucleotide + Diphosphate + CO2 <=> Quinolinate + 5-Phospho-alpha-D-ribose 1-diphosphate (R03348, EC 2.4.2.19). Catalysed by nicotinate-nucleotide pyrophosphorylase (carboxylating): nadC (G0Q07_19880).
4) Nicotinate D-ribonucleotide <=> Deamino-NAD+. Reaction R03005.
5) Deamino-NAD+ => NAD+. Reaction R00189 or R00257.

Further reactions:
Succinate semialdehyde => Succinate. Succinate semialdehyde + NAD+ + H2O <=> Succinate + NADH + H+ (R00713, EC 1.2.1.16). Catalysed by succinate-semialdehyde dehydrogenase / glutarate-semialdehyde dehydrogenase: G0Q07_01675.
Succinate semialdehyde => Succinate. Succinate semialdehyde + NADP+ + H2O <=> Succinate + NADPH + H+ (R00714, EC 1.2.1.16, 1.2.1.79). Catalysed by succinate-semialdehyde dehydrogenase / glutarate-semialdehyde dehydrogenase: G0Q07_01675.
Nicotinate D-ribonucleotide => Nicotinate D-ribonucleoside. Nicotinate D-ribonucleotide + H2O <=> Nicotinate D-ribonucleoside + Orthophosphate (R03346, EC 3.1.3.5). Catalysed by 5'/3'-nucleotidase: surE (G0Q07_16570).
Nicotinamide D-ribonucleotide => Nicotinamide-beta-riboside. Nicotinamide D-ribonucleotide + H2O <=> Nicotinamide-beta-riboside + Orthophosphate (R02323, EC 3.1.3.5). Catalysed by 5'/3'-nucleotidase: surE.
